A KEGG organism pathway
Organism: Celeribacter indicus (Prokaryotes > Bacteria > Alphaproteobacteria > Celeribacter)
Projected from a reference pathway through KEGG orthologs, so not all of it need apply to this organism.

## Reaction sequence 1 (genes listed for only part of it)
(1) L-Tyrosine <=> 3-(4-Hydroxyphenyl)pyruvate. L-Tyrosine + 2-Oxoglutarate <=> 3-(4-Hydroxyphenyl)pyruvate + L-Glutamate (R00734, EC 2.6.1.1, 2.6.1.9). Catalysed by aspartate aminotransferase: P73_3546; aspartate aminotransferase: P73_0569; histidinol-phosphate aminotransferase: P73_3661, P73_1272.
(2) 3-(4-Hydroxyphenyl)pyruvate => Homogentisate. Reaction R02521. No gene is listed for this step.
(3) Homogentisate => 4-Maleylacetoacetate. Homogentisate + Oxygen <=> 4-Maleylacetoacetate (R02519, EC 1.13.11.5). Catalysed by homogentisate 1,2-dioxygenase: P73_0329.
(4) 4-Maleylacetoacetate <=> 4-Fumarylacetoacetate (R03181, EC 5.2.1.2). Catalysed by maleylacetoacetate isomerase: P73_0331, P73_0176, P73_1455.
(5) 4-Fumarylacetoacetate => Acetoacetate + Fumarate. Acetoacetate + Fumarate <=> 4-Fumarylacetoacetate + H2O (R01364, EC 3.7.1.2). Catalysed by fumarylacetoacetate (FAA) hydrolase: P73_0330.

## Further reactions
5-Carboxymethyl-2-hydroxymuconate <=> 5-Carboxy-2-oxohept-3-enedioate (R04379, EC 5.3.3.10). Catalysed by 5-carboxymethyl-2-hydroxymuconate isomerase: P73_4237.
2,5-Dihydroxybenzoate => Maleylpyruvate. 2,5-Dihydroxybenzoate + Oxygen <=> Maleylpyruvate (R02656, EC 1.13.11.4). Catalysed by gentisate 1,2-dioxygenase: P73_4775, P73_0175, P73_1454.
Maleylpyruvate <=> 3-Fumarylpyruvate (R03868, EC 5.2.1.4). Catalysed by maleylpyruvate isomerase: P73_0174, P73_1453.
3-Fumarylpyruvate => Pyruvate + Fumarate. 3-Fumarylpyruvate + H2O <=> Fumarate + Pyruvate (R01085, EC 3.7.1.20, 3.7.1.5). Catalysed by acylpyruvate hydrolase: P73_0169; fumarylpyruvate hydrolase: P73_4773, P73_0177, P73_1456.
Succinate semialdehyde => Succinate. Succinate semialdehyde + NAD+ + H2O <=> Succinate + NADH + H+ (R00713, EC 1.2.1.16). Catalysed by succinate-semialdehyde dehydrogenase / glutarate-semialdehyde dehydrogenase: P73_0786, P73_1992, P73_1540, P73_4502.
Succinate semialdehyde => Succinate. Succinate semialdehyde + NADP+ + H2O <=> Succinate + NADPH + H+ (R00714, EC 1.2.1.16, 1.2.1.79). Catalysed by succinate-semialdehyde dehydrogenase / glutarate-semialdehyde dehydrogenase: P73_0786, P73_1992, P73_1540, P73_4502.
3,4-Dihydroxyphenylethyleneglycol <=> 3,4-Dihydroxymandelaldehyde. 3,4-Dihydroxyphenylethyleneglycol + NAD+ <=> 3,4-Dihydroxymandelaldehyde + NADH + H+ (R04880, EC 1.1.1.1). Catalysed by S-(hydroxymethyl)glutathione dehydrogenase / alcohol dehydrogenase: P73_1550, P73_4466; alcohol dehydrogenase, propanol-preferring: P73_0470, P73_4376, P73_4455.

This pathway is Tyrosine metabolism - Celeribacter indicus.
KEGG pathway cid00350
Class: Metabolism > Amino acid metabolism
